Organism: Hymenobacter ginkgonis. Proteins placed by automatic annotation (unreviewed entries).

Sub-pathway: sn-glycerol 3-phosphate from glycerol
Step 1 of 1: glycerol kinase (EC 2.7.1.30). Genes: glpK (GO988_15625, A0A7K1THD8)
  glycerol + ATP = sn-glycerol 3-phosphate + ADP + H(+) [RHEA:21644]

Pathway: glycerol degradation via glycerol kinase pathway (polyol metabolism) in Hymenobacter ginkgonis.
